LPS lipid A biosynthesis in Methylobacterium tarhaniae

Class: Bacterial outer membrane biogenesis. Proteins placed by automatic annotation (unreviewed entries).

Member: glucosamine-1-phosphate N-acetyltransferase (EC 2.3.1.157); UDP-N-acetylglucosamine diphosphorylase (EC 2.7.7.23). Genes: glmU (VQ03_01790, A0A0J6VZH6)
  alpha-D-glucosamine 1-phosphate + acetyl-CoA = N-acetyl-alpha-D-glucosamine 1-phosphate + CoA + H(+) [RHEA:13725]
  N-acetyl-alpha-D-glucosamine 1-phosphate + UTP + H(+) = UDP-N-acetyl-alpha-D-glucosamine + diphosphate [RHEA:13509]
Member: UDP-3-O-(3-hydroxymyristoyl)glucosamine N-acyltransferase (EC 2.3.1.191). Genes: lpxD (VQ03_24140, A0A0J6V504)
  a UDP-3-O-[(3R)-3-hydroxyacyl]-alpha-D-glucosamine + a (3R)-hydroxyacyl-[ACP] = a UDP-2-N,3-O-bis[(3R)-3-hydroxyacyl]-alpha-D-glucosamine + holo-[ACP] + H(+) [RHEA:53836]
Member: lipid-A-disaccharide synthase (EC 2.4.1.182). Genes: lpxB (VQ03_24120, A0A0J6SJW8)
  a lipid X + a UDP-2-N,3-O-bis[(3R)-3-hydroxyacyl]-alpha-D-glucosamine = a lipid A disaccharide + UDP + H(+) [RHEA:67828]
